A KEGG organism pathway
Organism: Bombiscardovia nodaiensis (Prokaryotes > Bacteria > Actinomycetota > Bombiscardovia)
The steps and any description are KEGG's general ones. This genome's genes are matched to them by orthology.
Only part of this genome's gene assignments is listed here.

## Reaction sequence 1
1. L-Glutamine => Carbamoyl phosphate. 2 ATP + L-Glutamine + HCO3- + H2O <=> 2 ADP + Orthophosphate + L-Glutamate + Carbamoyl phosphate (R00575, EC 6.3.5.5). Catalysed by carbamoyl-phosphate synthase large subunit: carB (KIM372_06370); carbamoyl-phosphate synthase small subunit: carA (KIM372_06360).
2. Carbamoyl phosphate => N-Carbamoyl-L-aspartate. Carbamoyl phosphate + L-Aspartate <=> Orthophosphate + N-Carbamoyl-L-aspartate (R01397, EC 2.1.3.2). Catalysed by aspartate carbamoyltransferase catalytic subunit: pyrB (KIM372_09910); aspartate carbamoyltransferase regulatory subunit: pyrI (KIM372_09900).
3. N-Carbamoyl-L-aspartate <=> (S)-Dihydroorotate. (S)-Dihydroorotate + H2O <=> N-Carbamoyl-L-aspartate (R01993, EC 3.5.2.3). Catalysed by dihydroorotase: pyrC (KIM372_09890).
4. (S)-Dihydroorotate <=> Orotate. (S)-Dihydroorotate + NAD+ <=> Orotate + H+ + NADH (R01869, EC 1.3.1.14). Catalysed by dihydroorotate dehydrogenase electron transfer subunit: pyrDII (KIM372_09870); dihydroorotate dehydrogenase (NAD+) catalytic subunit: pyrD (KIM372_09860).
5. Orotate + 5-Phospho-alpha-D-ribose 1-diphosphate <=> Orotidine 5'-phosphate. Orotidine 5'-phosphate + Diphosphate <=> Orotate + 5-Phospho-alpha-D-ribose 1-diphosphate (R01870, EC 2.4.2.10). Catalysed by orotate phosphoribosyltransferase: pyrE (KIM372_09850).
6. Orotidine 5'-phosphate => UMP. Orotidine 5'-phosphate <=> UMP + CO2 (R00965, EC 4.1.1.23). Catalysed by orotidine-5'-phosphate decarboxylase: pyrF (KIM372_09880).

## Reaction sequence 2 (genes listed for only part of it)
1. UDP => dUDP. dUDP + Thioredoxin disulfide + H2O <=> Thioredoxin + UDP (R02018, EC 1.17.4.1). Catalysed by ribonucleoside-diphosphate reductase alpha chain: nrdE (KIM372_03140); ribonucleoside-diphosphate reductase beta chain: nrdF (KIM372_03150).
2. dUDP <=> dUTP. Reaction R02331.
3. dUTP => dUMP. dUTP + H2O <=> dUMP + Diphosphate (R02100, EC 3.6.1.23). Catalysed by dUTP diphosphatase: dut (KIM372_10610).
4. dUMP => dTMP. dUMP + 5,10-Methylenetetrahydrofolate <=> Dihydrofolate + dTMP (R02101, EC 2.1.1.45). Catalysed by thymidylate synthase: thyA (KIM372_04840).
5. dTMP => dTDP. ATP + dTMP <=> ADP + dTDP (R02094, EC 2.7.4.9). Catalysed by dTMP kinase: KIM372_16520.
6. dTDP <=> dTTP. Reaction R02093.

## Reaction sequence 3 (genes listed for only part of it)
1. UMP <=> UDP. ATP + UMP <=> ADP + UDP (R00158, EC 2.7.4.22). Catalysed by uridylate kinase: pyrH (KIM372_09110).
2. UDP <=> UTP. Reaction R00156.
3. UTP => CTP. ATP + UTP + Ammonia <=> ADP + Orthophosphate + CTP (R00571, EC 6.3.4.2). Catalysed by CTP synthase: pyrG (KIM372_08630). Alternatively: ATP + UTP + L-Glutamine + H2O <=> ADP + Orthophosphate + CTP + L-Glutamate (R00573, EC 6.3.4.2). Catalysed by CTP synthase: pyrG.
4. CTP <=> CDP. Reaction R00570.

## Further reactions
  Uracil => UMP. UMP + Diphosphate <=> Uracil + 5-Phospho-alpha-D-ribose 1-diphosphate (R00966, EC 2.4.2.9). Catalysed by uracil phosphoribosyltransferase: upp (KIM372_16950).
  UMP => Uridine. UMP + H2O <=> Uridine + Orthophosphate (R00963, EC 3.1.3.5). Catalysed by 5'-nucleotidase: KIM372_10110.
  Uridine => Uracil. Uridine + H2O <=> Uracil + D-Ribose (R01080, EC 3.2.2.3). Catalysed by inosine/uridine nucleosidase: rihB2 (KIM372_05320).
  dUMP => dUDP. ATP + dUMP <=> ADP + dUDP (R02098, EC 2.7.4.9). Catalysed by dTMP kinase: KIM372_16520.
  dUMP => Deoxyuridine. dUMP + H2O <=> Deoxyuridine + Orthophosphate (R02102, EC 3.1.3.5). Catalysed by 5'-nucleotidase: KIM372_10110.
  dTMP => Thymidine. dTMP + H2O <=> Thymidine + Orthophosphate (R01569, EC 3.1.3.5). Catalysed by 5'-nucleotidase: KIM372_10110.
  dTTP => dTMP. dTTP + H2O <=> dTMP + Diphosphate (R11323, EC 3.6.1.-). Catalysed by nucleoside triphosphate pyrophosphatase: maf (KIM372_15650).
  UTP => UMP. UTP + H2O <=> UMP + Diphosphate (R00662, EC 3.6.1.-). Catalysed by nucleoside triphosphate pyrophosphatase: maf.
  UTP => dUTP. UTP + Formate <=> dUTP + CO2 + H2O (R11635, EC 1.1.98.6). Catalysed by ribonucleoside-triphosphate reductase (formate): nrdD (KIM372_15040).
  CTP => CMP. CTP + H2O <=> CMP + Diphosphate (R00515, EC 3.6.1.-). Catalysed by nucleoside triphosphate pyrophosphatase: maf.
  CMP => Cytidine. CMP + H2O <=> Cytidine + Orthophosphate (R00511, EC 3.1.3.5). Catalysed by 5'-nucleotidase: KIM372_10110.
  CDP => dCDP. dCDP + Thioredoxin disulfide + H2O <=> Thioredoxin + CDP (R02024, EC 1.17.4.1). Catalysed by ribonucleoside-diphosphate reductase alpha chain: nrdE; ribonucleoside-diphosphate reductase beta chain: nrdF.
  dCMP => Deoxycytidine. dCMP + H2O <=> Deoxycytidine + Orthophosphate (R01664, EC 3.1.3.5). Catalysed by 5'-nucleotidase: KIM372_10110.
  dCTP => dUTP. dCTP + H2O <=> dUTP + Ammonia (R02325, EC 3.5.4.13). Catalysed by dCTP deaminase: dcd (KIM372_17540).
  CTP => dCTP. CTP + Formate <=> dCTP + CO2 + H2O (R11636, EC 1.1.98.6). Catalysed by ribonucleoside-triphosphate reductase (formate): nrdD.

This pathway is Pyrimidine metabolism - Bombiscardovia nodaiensis.
KEGG pathway bnk00240
Class: Metabolism > Nucleotide metabolism

## Modules complete in this genome
  De novo pyrimidine biosynthesis, glutamine (+ PRPP) => UMP (M00051)
